Nucleocytoplasmic transport - Drosophila hydei
KEGG pathway dhe03013
Organism: Drosophila hydei (Eukaryotes > Animals > Insects > Diptera)
Genes are placed on KEGG's reference pathway by orthology. The organism may not use every step.
Class: Genetic Information Processing > Translation

Genes
* 111593996: aladin [K14320]
* 111598448: aladin [K14320]
* 111603763: nuclear pore complex protein Nup98-Nup96-like [K14321]
* Gle1 (111597077): nucleoporin GLE1 [K18723]
* Dbp80 (111600939): DEAD-box helicase Dbp80 [K18655; EC 5.6.2.7]
* Rae1 (111593229): mRNA export factor [K14298]
* Nup98-96 (111602931): nuclear pore complex protein Nup98-Nup96 [K14297]
* Nup214 (111599731): nuclear pore complex protein Nup214 [K14317]
* mbo (111598316): nuclear pore complex protein Nup88 [K14318]
* Nup358 (111598645): E3 SUMO-protein ligase RanBP2 [K12172; EC 2.3.2.-]
* RanGAP (111594712): ran GTPase-activating protein [K14319]
* lwr (111599173): SUMO-conjugating enzyme UBC9-B [K10577]
* 111592719: small ubiquitin-related modifier 3-like [K12160]
* Sumo (111605027): small ubiquitin-related modifier 2 [K12160]
* Nup160 (111592535): nuclear pore complex protein Nup160 homolog [K14303]
* Nup75 (111595444): nuclear pore complex protein Nup75 [K14304]
* Sec13 (111598553): protein SEC13 homolog [K14004]
* Nup107 (111601608): nuclear pore complex protein Nup107 [K14301]
* Nup133 (111603474): nuclear pore complex protein Nup133 [K14300]
* Nup44A (111604187): nucleoporin seh1 [K14299]
* Nup43 (111592927): nucleoporin Nup43 [K14305]
* Nup37 (111601305): nucleoporin Nup37 [K14302]
* Elys (111593497): protein ELYS homolog [K25129]
* Nup62 (111605283): nuclear pore glycoprotein p62 [K14306]
* Nup58 (111604990): nuclear pore complex protein Nup58 [K14307]
* Nup54 (111593553): probable nucleoporin Nup54 [K14308]
* Nup205 (111594277): nuclear pore complex protein Nup205 [K14310]
* Nup188 (111605205): nucleoporin NUP188 homolog isoform X1 [K14311]
* Nup154 (111592644): nuclear pore complex protein Nup154 [K14312]
* 111596748: nuclear pore complex protein Nup93-1 [K14309]
* Nup93-2 (111603558): nuclear pore complex protein Nup93-1 [K14309]
* Nup35 (111603117): nucleoporin Nup35 [K14313]
* Ndc1 (111603657): nucleoporin Ndc1 [K14315]
* Gp210 (111600887): nuclear pore membrane glycoprotein 210 [K14314]
* 111598620: flocculation protein FLO11 [K14316]
* Kr-h2 (111596353): Krueppel homolog 2 [K20724]
* Mgtor (111595638): nucleoprotein TPR [K09291]
* Nup50 (111600790): nuclear pore complex protein Nup50 [K14295]
* Nup153 (111598334): nuclear pore complex protein Nup153 [K14296]
* Pen (111604003): importin subunit alpha [K15043]
* 111598953: uncharacterized protein LOC111598953 [K23583]
* Kap-alpha3 (111603471): importin subunit alpha-3 [K23583]
* Kap-alpha1 (111604440): importin subunit alpha-7 [K15042]
* Fs(2)Ket (111594763): importin subunit beta [K14293]
* 111595663: transportin-1 [K18752]
* Tnpo-SR (111596055): transportin-3 [K15436]
* 111592440: importin-4-like [K20221]
* 111601626: importin-4-like [K20221]
* Karybeta3 (111600858): importin-5 [K20222]
* msk (111601728): importin-7 [K20223]
* Ipo9 (111593609): importin-9 [K20224]
* Impbeta11 (111594336): importin-11 [K25201]
* cdm (111601372): importin-13 [K25202]
* 111602926: SUN domain-containing protein 2 [K13151]
* Snup (111602929): snurportin-1 [K13151]
* emb (111600498): exportin-1 [K14290]
* Cse1 (111601177): exportin-2 [K18423]
* Ranbp21 (111593498): exportin-5 [K14289]
* ebo (111591985): exportin-6-A [K25204]
* Ranbp16 (111598389): ran-binding protein 16 [K18460]
* 111599652: ran-binding protein 16-like [K18460]
* 111596090: GTP-binding nuclear protein GSP1/Ran-like [K07936]
* Ran (111597263): GTP-binding nuclear protein Ran [K07936]
* 111602796: GTP-binding nuclear protein Ran-like isoform X1 [K07936]
* eEF1alpha2 (111594544): elongation factor 1-alpha 2 [K03231]
* eEF1alpha1 (111603285): elongation factor 1-alpha 1 [K03231]
* Phax (111599938): phosphorylated adapter RNA export protein [K14291]
* 111603773: nuclear cap-binding protein subunit 1-like [K12882]
* Cbp80 (111604049): nuclear cap-binding protein subunit 1 [K12882]
* Cbp20 (111601335): nuclear cap-binding protein subunit 2B [K12883]
* Nmd3 (111593425): 60S ribosomal export protein NMD3 [K07562]
* tsu (111599940): RNA-binding protein 8A [K12876]
* mago (111597071): protein mago nashi [K12877]
* btz (111593239): ataxin-2 homolog [K14323]
* 111602736: eukaryotic initiation factor 4A-III [K13025; EC 5.6.2.7]
* Acn (111598987): apoptotic chromatin condensation inducer in the nucleus isoform X1 [K12875]
* Bin1 (111604654): histone deacetylase complex subunit SAP18 [K14324]
* RnpS1 (111603467): RNA-binding protein with serine-rich domain 1 [K14325]
* Pnn (111598543): pinin [K13114]
* Ref1 (111603566): THO complex subunit 4 [K12881]
* Upf1 (111605317): regulator of nonsense transcripts 1 homolog [K14326; EC 5.6.2.5, 5.6.2.3]
* Upf2 (111597255): regulator of nonsense transcripts 2 [K14327]
* Upf3 (111600115): regulator of nonsense transcripts 3B [K14328]
* sbr (111602845): nuclear RNA export factor 1 [K14284]
* nxf4 (111604897): nuclear RNA export factor 1 [K14284]
* Nxt1 (111594421): NTF2-related export protein [K14285]
* Hel25E (111599200): ATP-dependent RNA helicase WM6 [K12812; EC 5.6.2.7]
* Srrm1 (111594918): serine/arginine repetitive matrix protein 1 [K13171]
* Pym (111600076): partner of Y14 and mago [K14294]
* Hpr1 (111598713): THO complex subunit 1 [K12878]
* tho2 (111605553): THO complex subunit 2 [K12879]
* thoc5 (111600100): THO complex subunit 5 [K13174]
* thoc6 (111601715): THO complex subunit 6 [K13175]
* thoc7 (111600515): THO complex protein 7 [K13176]
* tex (111599903): THO complex subunit 3 [K12880]
* 111598443: PHD finger protein rhinoceros
* 115482964: PHD finger protein rhinoceros-like
